EMBL GEMs Desulfoluna spongiiphila AA1: Glycerophospholipid metabolism
Organism: Desulfoluna spongiiphila AA1
148 reactions and 23 genes.
The model file names no subsystems; reactions are grouped by the subsystem or pathway that their identifiers have in BiGG, VMH, KEGG or MetaCyc, so a group may be only a fragment of its pathway.

- Sn-Glycero-3-phosphocholine + H2O → Choline + Glycerol 3-phosphate + H+ in the cytosol. Glycerophosphodiester phosphodiesterase (Glycerophosphocholine) (EC 3.1.4.46), encoded by WP_092207086.1 or WP_092210853.1.
- Dodecanoyl-ACP (n-C12:0ACP) + Glycerol 3-phosphate → 1-dodecanoyl-sn-glycerol 3-phosphate + Acyl carrier protein in the cytosol. Glycerol-3-phosphate acyltransferase (C12:0) (EC 2.3.1.15), encoded by WP_092207471.1 or (WP_092207471.1 and WP_092211583.1).
- 1-dodecanoyl-sn-glycerol 3-phosphate + Dodecanoyl-ACP (n-C12:0ACP) → Acyl carrier protein + 1,2-didodecanoyl-sn-glycerol 3-phosphate in the cytosol. 1-tetradecanoyl-sn-glycerol 3-phosphate O-acyltransferase (n-C12:0) (EC 2.3.1.51), encoded by WP_092213397.1.
- CTP + H+ + 1,2-didodecanoyl-sn-glycerol 3-phosphate → CDP-1,2-didodecanoylglycerol + Diphosphate in the cytosol. CDP-diacylglycerol synthetase (n-C12:0) (EC 2.7.7.41), encoded by WP_092207493.1 or WP_092211503.1.
- CDP-1,2-didodecanoylglycerol + Glycerol 3-phosphate → CMP + H+ + Phosphatidylglycerophosphate (didodecanoyl, n-C12:0) in the cytosol. Phosphatidylglycerol synthase (n-C12:0) (EC 2.7.8.5), encoded by WP_092207887.1 or WP_092213837.1.
- H2O + Phosphatidylglycerophosphate (didodecanoyl, n-C12:0) → Phosphatidylglycerol (didodecanoyl, n-C12:0) + Phosphate in the cytosol. Phosphatidylglycerol phosphate phosphatase (n-C14:0) (EC 3.1.3.27), encoded by WP_092211217.1.
- CDP-1,2-didodecanoylglycerol + L-Serine → CMP + H+ + Phosphatidylserine (didodecanoyl, n-C12:0) in the cytosol. Phosphatidylserine syntase (n-C12:0) (EC 2.7.8.8), encoded by WP_092207887.1 or WP_092211050.1.
- H+ + Phosphatidylserine (didodecanoyl, n-C12:0) → CO2 + Phosphatidylethanolamine (didodecanoyl, n-C12:0) in the cytosol. Phosphatidylserine decarboxylase (n-C12:0) (EC 4.1.1.65), encoded by WP_092211051.1.
- H2O + 1,2-didodecanoyl-sn-glycerol 3-phosphate → 1,2-Diacyl-sn-glycerol (didodecanoyl, n-C12:0) + Phosphate in the cytosol. Phosphatidate phosphatase (n-C12:0), no gene assigned.
- 1,2-Diacyl-sn-glycerol (didodecanoyl, n-C12:0) + ATP → ADP + H+ + 1,2-didodecanoyl-sn-glycerol 3-phosphate in the cytosol. Diacylglycerol kinase (n-C12:0), encoded by WP_092215128.1.
- Glycerol 3-phosphate + Myristoyl-ACP (n-C14:0ACP) → 1-tetradecanoyl-sn-glycerol 3-phosphate + Acyl carrier protein in the cytosol. Glycerol-3-phosphate acyltransferase (C14:0) (EC 2.3.1.15), encoded by WP_092207471.1 or (WP_092207471.1 and WP_092211583.1).
- 1-tetradecanoyl-sn-glycerol 3-phosphate + Myristoyl-ACP (n-C14:0ACP) → Acyl carrier protein + 1,2-ditetradecanoyl-sn-glycerol 3-phosphate in the cytosol. 1-tetradecanoyl-sn-glycerol 3-phosphate O-acyltransferase (n-C14:0) (EC 2.3.1.51), encoded by WP_092213397.1.
- CTP + H+ + 1,2-ditetradecanoyl-sn-glycerol 3-phosphate → CDP-1,2-ditetradecanoylglycerol + Diphosphate in the cytosol. CDP-diacylglycerol synthetase (n-C14:0) (EC 2.7.7.41), encoded by WP_092207493.1 or WP_092211503.1.
- CDP-1,2-ditetradecanoylglycerol + Glycerol 3-phosphate → CMP + H+ + Phosphatidylglycerophosphate (ditetradecanoyl, n-C14:0) in the cytosol. Phosphatidylglycerol synthase (n-C14:0), encoded by WP_092207887.1 or WP_092213837.1.
- H2O + Phosphatidylglycerophosphate (ditetradecanoyl, n-C14:0) → Phosphatidylglycerol (ditetradecanoyl, n-C14:0) + Phosphate in the cytosol. Phosphatidylglycerol phosphate phosphatase (n-C14:0), encoded by WP_092211217.1.
- CDP-1,2-ditetradecanoylglycerol + L-Serine → CMP + H+ + Phosphatidylserine (ditetradecanoyl, n-C14:0) in the cytosol. Phosphatidylserine syntase (n-C14:0), encoded by WP_092207887.1 or WP_092211050.1.
- H+ + Phosphatidylserine (ditetradecanoyl, n-C14:0) → CO2 + Phosphatidylethanolamine (ditetradecanoyl, n-C14:0) in the cytosol. Phosphatidylserine decarboxylase (n-C14:0), encoded by WP_092211051.1.
- H2O + 1,2-ditetradecanoyl-sn-glycerol 3-phosphate → 1,2-Diacyl-sn-glycerol (ditetradecanoyl, n-C14:0) + Phosphate in the cytosol. Phosphatidate phosphatase (n-C14:0), no gene assigned.
- 1,2-Diacyl-sn-glycerol (ditetradecanoyl, n-C14:0) + ATP → ADP + H+ + 1,2-ditetradecanoyl-sn-glycerol 3-phosphate in the cytosol. Diacylglycerol kinase (n-C14:0), encoded by WP_092215128.1.
- Glycerol 3-phosphate + Cis-tetradec-7-enoyl-[acyl-carrier protein] (n-C14:1) → 1-tetradec-7-enoyl-sn-glycerol 3-phosphate + Acyl carrier protein in the cytosol. Glycerol-3-phosphate acyltransferase (C14:1) (EC 2.3.1.15), encoded by WP_092207471.1 or (WP_092207471.1 and WP_092211583.1).
- 1-tetradec-7-enoyl-sn-glycerol 3-phosphate + Cis-tetradec-7-enoyl-[acyl-carrier protein] (n-C14:1) → Acyl carrier protein + 1,2-ditetradec-7-enoyl-sn-glycerol 3-phosphate in the cytosol. 1-tetradec-7-enoyl-sn-glycerol 3-phosphate O-acyltransferase (n-C14:1) (EC 2.3.1.51), encoded by WP_092213397.1.
- CTP + H+ + 1,2-ditetradec-7-enoyl-sn-glycerol 3-phosphate → CDP-1,2-ditetradec-7-enoylglycerol + Diphosphate in the cytosol. CDP-diacylglycerol synthetase (n-C14:1) (EC 2.7.7.41), encoded by WP_092207493.1.
- CDP-1,2-ditetradec-7-enoylglycerol + Glycerol 3-phosphate → CMP + H+ + Phosphatidylglycerophosphate (ditetradec-7-enoyl, n-C14:1) in the cytosol. Phosphatidylglycerol synthase (n-C14:1), encoded by WP_092207887.1 or WP_092213837.1.
- H2O + Phosphatidylglycerophosphate (ditetradec-7-enoyl, n-C14:1) → Phosphatidylglycerol (ditetradec-7-enoyl, n-C14:1) + Phosphate in the cytosol. Phosphatidylglycerol phosphate phosphatase (n-C14:1), encoded by WP_092211217.1.
- CDP-1,2-ditetradec-7-enoylglycerol + L-Serine → CMP + H+ + Phosphatidylserine (ditetradec-7-enoyl, n-C14:1) in the cytosol. Phosphatidylserine syntase (n-C14:1), encoded by WP_092211050.1.
- H+ + Phosphatidylserine (ditetradec-7-enoyl, n-C14:1) → CO2 + Phosphatidylethanolamine (ditetradec-7-enoyl, n-C14:1) in the cytosol. Phosphatidylserine decarboxylase (n-C14:1), encoded by WP_092211051.1.
- H2O + 1,2-ditetradec-7-enoyl-sn-glycerol 3-phosphate → 1,2-Diacyl-sn-glycerol (ditetradec-7-enoyl, n-C14:1) + Phosphate in the cytosol. Phosphatidate phosphatase (n-C14:1), no gene assigned.
- 1,2-Diacyl-sn-glycerol (ditetradec-7-enoyl, n-C14:1) + ATP → ADP + H+ + 1,2-ditetradec-7-enoyl-sn-glycerol 3-phosphate in the cytosol. Diacylglycerol kinase (n-C14:1), encoded by WP_092215128.1.
- Glycerol 3-phosphate + Palmitoyl-ACP (n-C16:0ACP) → 1-hexadecanoyl-sn-glycerol 3-phosphate + Acyl carrier protein in the cytosol. Glycerol-3-phosphate acyltransferase (C16:0) (EC 2.3.1.15), encoded by WP_092207471.1 or (WP_092207471.1 and WP_092211583.1).
- 1-hexadecanoyl-sn-glycerol 3-phosphate + Palmitoyl-ACP (n-C16:0ACP) → Acyl carrier protein + 1,2-dihexadecanoyl-sn-glycerol 3-phosphate in the cytosol. 1-hexadecanoyl-sn-glycerol 3-phosphate O-acyltransferase (n-C16:0) (EC 2.3.1.51), encoded by WP_092211976.1 or WP_092213397.1.
- CTP + H+ + 1,2-dihexadecanoyl-sn-glycerol 3-phosphate → CDP-1,2-dihexadecanoylglycerol + Diphosphate in the cytosol. CDP-diacylglycerol synthetase (n-C16:0) (EC 2.7.7.41), encoded by WP_092207493.1 or WP_092211503.1.
- CDP-1,2-dihexadecanoylglycerol + Glycerol 3-phosphate → CMP + H+ + Phosphatidylglycerophosphate (dihexadecanoyl, n-C16:0) in the cytosol. Phosphatidylglycerol synthase (n-C16:0) (EC 2.7.8.5), encoded by WP_092207887.1 or WP_092213837.1.
- H2O + Phosphatidylglycerophosphate (dihexadecanoyl, n-C16:0) → Phosphatidylglycerol (dihexadecanoyl, n-C16:0) + Phosphate in the cytosol. Phosphatidylglycerol phosphate phosphatase (n-C16:0) (EC 3.1.3.27), encoded by WP_092211217.1.
- CDP-1,2-dihexadecanoylglycerol + L-Serine → CMP + H+ + Phosphatidylserine (dihexadecanoyl, n-C16:0) in the cytosol. Phosphatidylserine syntase (n-C16:0) (EC 2.7.8.8), encoded by WP_092207887.1 or WP_092211050.1.
- H+ + Phosphatidylserine (dihexadecanoyl, n-C16:0) → CO2 + Phosphatidylethanolamine (dihexadecanoyl, n-C16:0) in the cytosol. Phosphatidylserine decarboxylase (n-C16:0) (EC 4.1.1.65), encoded by WP_092211051.1.
- H2O + 1,2-dihexadecanoyl-sn-glycerol 3-phosphate → 1,2-Diacyl-sn-glycerol (dihexadecanoyl, n-C16:0) + Phosphate in the cytosol. Phosphatidate phosphatase (n-C16:0) (EC 3.1.3.4), no gene assigned.
- 1,2-Diacyl-sn-glycerol (dihexadecanoyl, n-C16:0) + ATP → ADP + H+ + 1,2-dihexadecanoyl-sn-glycerol 3-phosphate in the cytosol. Diacylglycerol kinase (n-C16:0) (EC 2.7.1.107), encoded by WP_092215128.1.
- Glycerol 3-phosphate + Cis-hexadec-9-enoyl-[acyl-carrier protein] (n-C16:1) → 1-hexadec-9-enoyl-sn-glycerol 3-phosphate + Acyl carrier protein in the cytosol. Glycerol-3-phosphate acyltransferase (C16:1) (EC 2.3.1.15), encoded by WP_092207471.1 or (WP_092207471.1 and WP_092211583.1).
- 1-hexadec-9-enoyl-sn-glycerol 3-phosphate + Cis-hexadec-9-enoyl-[acyl-carrier protein] (n-C16:1) → Acyl carrier protein + 1,2-dihexadec-9-enoyl-sn-glycerol 3-phosphate in the cytosol. 1-hexadec-7-enoyl-sn-glycerol 3-phosphate O-acyltransferase (n-C16:1) (EC 2.3.1.51), encoded by WP_092213397.1.
- CTP + H+ + 1,2-dihexadec-9-enoyl-sn-glycerol 3-phosphate → CDP-1,2-dihexadec-9-enoylglycerol + Diphosphate in the cytosol. CDP-diacylglycerol synthetase (n-C16:1) (EC 2.7.7.41), encoded by WP_092207493.1 or WP_092211503.1.
- CDP-1,2-dihexadec-9-enoylglycerol + Glycerol 3-phosphate → CMP + H+ + Phosphatidylglycerophosphate (dihexadec-9-enoyl, n-C16:1) in the cytosol. Phosphatidylglycerol synthase (n-C16:1) (EC 2.7.8.5), encoded by WP_092207887.1 or WP_092213837.1.
- H2O + Phosphatidylglycerophosphate (dihexadec-9-enoyl, n-C16:1) → Phosphatidylglycerol (dihexadec-9-enoyl, n-C16:1) + Phosphate in the cytosol. Phosphatidylglycerol phosphate phosphatase (n-C16:1) (EC 3.1.3.27), encoded by WP_092211217.1.
- CDP-1,2-dihexadec-9-enoylglycerol + L-Serine → CMP + H+ + Phosphatidylserine (dihexadec-9-enoyl, n-C16:1) in the cytosol. Phosphatidylserine syntase (n-C16:1) (EC 2.7.8.8), encoded by WP_092207887.1 or WP_092211050.1.
- H+ + Phosphatidylserine (dihexadec-9-enoyl, n-C16:1) → CO2 + Phosphatidylethanolamine (dihexadec-9enoyl, n-C16:1) in the cytosol. Phosphatidylserine decarboxylase (n-C16:1) (EC 4.1.1.65), encoded by WP_092211051.1.
- H2O + 1,2-dihexadec-9-enoyl-sn-glycerol 3-phosphate → 1,2-Diacyl-sn-glycerol (dihexadec-9-enoyl, n-C16:1) + Phosphate in the cytosol. Phosphatidate phosphatase (n-C16:1), no gene assigned.
- 1,2-Diacyl-sn-glycerol (dihexadec-9-enoyl, n-C16:1) + ATP → ADP + H+ + 1,2-dihexadec-9-enoyl-sn-glycerol 3-phosphate in the cytosol. Diacylglycerol kinase (n-C16:1), encoded by WP_092215128.1.
- Glycerol 3-phosphate + Octadecanoyl-ACP (n-C18:0ACP) → 1-octadecanoyl-sn-glycerol 3-phosphate + Acyl carrier protein in the cytosol. Glycerol-3-phosphate acyltransferase (C18:0) (EC 2.3.1.15), encoded by WP_092207471.1 or (WP_092207471.1 and WP_092211583.1).
- 1-octadecanoyl-sn-glycerol 3-phosphate + Octadecanoyl-ACP (n-C18:0ACP) → Acyl carrier protein + 1,2-dioctadecanoyl-sn-glycerol 3-phosphate in the cytosol. 1-octadecanoyl-sn-glycerol 3-phosphate O-acyltransferase (n-C18:0) (EC 2.3.1.51), encoded by WP_092213397.1.
- CTP + H+ + 1,2-dioctadecanoyl-sn-glycerol 3-phosphate → CDP-1,2-dioctadecanoylglycerol + Diphosphate in the cytosol. CDP-diacylglycerol synthetase (n-C18:0) (EC 2.7.7.41), encoded by WP_092207493.1 or WP_092211503.1.
- CDP-1,2-dioctadecanoylglycerol + Glycerol 3-phosphate → CMP + H+ + Phosphatidylglycerophosphate (dioctadecanoyl, n-C18:0) in the cytosol. Phosphatidylglycerol synthase (n-C18:0) (EC 2.7.8.5), encoded by WP_092207887.1 or WP_092213837.1.
- H2O + Phosphatidylglycerophosphate (dioctadecanoyl, n-C18:0) → Phosphatidylglycerol (dioctadecanoyl, n-C18:0) + Phosphate in the cytosol. Phosphatidylglycerol phosphate phosphatase (n-C18:0) (EC 3.1.3.27), encoded by WP_092211217.1.
- CDP-1,2-dioctadecanoylglycerol + L-Serine → CMP + H+ + Phosphatidylserine (dioctadecanoyl, n-C18:0) in the cytosol. Phosphatidylserine syntase (n-C18:0) (EC 2.7.8.8), encoded by WP_092207887.1 or WP_092211050.1.
- H+ + Phosphatidylserine (dioctadecanoyl, n-C18:0) → CO2 + Phosphatidylethanolamine (dioctadecanoyl, n-C18:0) in the cytosol. Phosphatidylserine decarboxylase (n-C18:0) (EC 4.1.1.65), encoded by WP_092211051.1.
- H2O + 1,2-dioctadecanoyl-sn-glycerol 3-phosphate → 1,2-Diacyl-sn-glycerol (dioctadecanoyl, n-C18:0) + Phosphate in the cytosol. Phosphatidate phosphatase (n-C18:0), no gene assigned.
- 1,2-Diacyl-sn-glycerol (dioctadecanoyl, n-C18:0) + ATP → ADP + H+ + 1,2-dioctadecanoyl-sn-glycerol 3-phosphate in the cytosol. Diacylglycerol kinase (n-C18:0), encoded by WP_092215128.1.
- Glycerol 3-phosphate + Cis-octadec-11-enoyl-[acyl-carrier protein] (n-C18:1) → 1-octadec-11-enoyl-sn-glycerol 3-phosphate + Acyl carrier protein in the cytosol. Glycerol-3-phosphate acyltransferase (C18:1) (EC 2.3.1.15), encoded by WP_092207471.1 or (WP_092207471.1 and WP_092211583.1).
- 1-octadec-11-enoyl-sn-glycerol 3-phosphate + Cis-octadec-11-enoyl-[acyl-carrier protein] (n-C18:1) → Acyl carrier protein + 1,2-dioctadec-11-enoyl-sn-glycerol 3-phosphate in the cytosol. 1-octadec-7-enoyl-sn-glycerol 3-phosphate O-acyltransferase (n-C18:1) (EC 2.3.1.51), encoded by WP_092213397.1.
- CTP + H+ + 1,2-dioctadec-11-enoyl-sn-glycerol 3-phosphate → CDP-1,2-dioctadec-11-enoylglycerol + Diphosphate in the cytosol. CDP-diacylglycerol synthetase (n-C18:1) (EC 2.7.7.41), encoded by WP_092207493.1 or WP_092211503.1.
- CDP-1,2-dioctadec-11-enoylglycerol + Glycerol 3-phosphate → CMP + H+ + Phosphatidylglycerophosphate (dioctadec-11-enoyl, n-C18:1) in the cytosol. Phosphatidylglycerol synthase (n-C18:1) (EC 2.7.8.5), encoded by WP_092207887.1 or WP_092213837.1.
- H2O + Phosphatidylglycerophosphate (dioctadec-11-enoyl, n-C18:1) → Phosphatidylglycerol (dioctadec-11-enoyl, n-C18:1) + Phosphate in the cytosol. Phosphatidylglycerol phosphate phosphatase (n-C18:1) (EC 3.1.3.27), encoded by WP_092211217.1.
- CDP-1,2-dioctadec-11-enoylglycerol + L-Serine → CMP + H+ + Phosphatidylserine (dioctadec-11-enoyl, n-C18:1) in the cytosol. Phosphatidylserine syntase (n-C18:1) (EC 2.7.8.8), encoded by WP_092207887.1 or WP_092211050.1.
- H+ + Phosphatidylserine (dioctadec-11-enoyl, n-C18:1) → CO2 + Phosphatidylethanolamine (dioctadec-11-enoyl, n-C18:1) in the cytosol. Phosphatidylserine decarboxylase (n-C18:1) (EC 4.1.1.65), encoded by WP_092211051.1.
- H2O + 1,2-dioctadec-11-enoyl-sn-glycerol 3-phosphate → 1,2-Diacyl-sn-glycerol (dioctadec-11-enoyl, n-C18:1) + Phosphate in the cytosol. Phosphatidate phosphatase (n-C18:1), no gene assigned.
- 1,2-Diacyl-sn-glycerol (dioctadec-11-enoyl, n-C18:1) + ATP → ADP + H+ + 1,2-dioctadec-11-enoyl-sn-glycerol 3-phosphate in the cytosol. Diacylglycerol kinase (n-C18:1), encoded by WP_092215128.1.
- Glycerol 3-phosphate + NAD+ ⇌ Dihydroxyacetone phosphate + H+ + NADH in the cytosol. Glycerol-3-phosphate dehydrogenase (NAD) (EC 1.1.1.94), encoded by WP_092210689.1 or WP_092215361.1.
- Glycerol 3-phosphate + Menaquinone 7 → Dihydroxyacetone phosphate + Menaquinol 7 in the cytosol. Glycerol 3 phosphate dehydrogenase  menaquinone 7, encoded by WP_092210110.1.
- Sn-Glycero-3-phosphocholine + H2O → Choline + Glycerol 3-phosphate + H+ in the periplasm. Glycerophosphodiester phosphodiesterase (Glycerophosphocholine) (EC 3.1.4.46), no gene assigned.
- Glycerophosphoserine + H2O → Glycerol 3-phosphate + H+ + L-Serine in the cytosol. Glycerophosphodiester phosphodiesterase (Glycerophosphoserine) (EC 3.1.4.46), encoded by WP_092207086.1 or WP_092210853.1.
- Sn-Glycero-3-phospho-1-inositol + H2O → Glycerol 3-phosphate + H+ + Myo-Inositol in the cytosol. Glycerophosphodiester phosphodiesterase (Glycerophosphoinositol) (EC 3.1.4.44), encoded by WP_092207086.1 or WP_092210853.1.
- 2-dodecanoyl-sn-glycerol 3-phosphate + H2O → Dodecanoate (n-C12:0) + Glycerol 3-phosphate + 2 H+ in the cytosol. Lysophospholipase L2 (2-acylglycerophosphotidate, n-C12:0) (EC 3.1.1.5), encoded by WP_092214187.1.
- 2-Acyl-sn-glycero-3-phosphoethanolamine (n-C12:0) + ATP + Dodecanoate (n-C12:0) → AMP + Phosphatidylethanolamine (didodecanoyl, n-C12:0) + Diphosphate in the cytosol. 2-acyl-glycerophospho-ethanolamine acyltransferase (n-C12:0), encoded by WP_092207616.1.
- 2-Acyl-sn-glycero-3-phosphoglycerol (n-C12:0) + ATP + Dodecanoate (n-C12:0) → AMP + Phosphatidylglycerol (didodecanoyl, n-C12:0) + Diphosphate in the cytosol. 2-acyl-glycerophospho-glycerol acyltransferase (n-C12:0), encoded by WP_092207616.1.
- 2-tetradecanoyl-sn-glycerol 3-phosphate + H2O → Glycerol 3-phosphate + 2 H+ + Tetradecanoate (n-C14:0) in the cytosol. Lysophospholipase L2 (2-acylglycerophosphotidate, n-C14:0) (EC 3.1.1.5), encoded by WP_092214187.1.
- 2-Acyl-sn-glycero-3-phosphoethanolamine (n-C14:0) + ATP + Tetradecanoate (n-C14:0) → AMP + Phosphatidylethanolamine (ditetradecanoyl, n-C14:0) + Diphosphate in the cytosol. 2-acyl-glycerophospho-ethanolamine acyltransferase (n-C14:0), encoded by WP_092207616.1.
- 2-Acyl-sn-glycero-3-phosphoglycerol (n-C14:0) + ATP + Tetradecanoate (n-C14:0) → AMP + Phosphatidylglycerol (ditetradecanoyl, n-C14:0) + Diphosphate in the cytosol. 2-acyl-glycerophospho-glycerol acyltransferase (n-C14:0), encoded by WP_092207616.1.
- 2-tetradec-7-enoyl-sn-glycerol 3-phosphate + H2O → Glycerol 3-phosphate + 2 H+ + Tetradecenoate (n-C14:1) in the cytosol. Lysophospholipase L2 (2-acylglycerophosphotidate, n-C14:1) (EC 3.1.1.5), encoded by WP_092214187.1.
- 2-Acyl-sn-glycero-3-phosphoethanolamine (n-C14:1) + ATP + Tetradecenoate (n-C14:1) → AMP + Phosphatidylethanolamine (ditetradec-7-enoyl, n-C14:1) + Diphosphate in the cytosol. 2-acyl-glycerophospho-ethanolamine acyltransferase (n-C14:1), encoded by WP_092207616.1.
- 2-Acyl-sn-glycero-3-phosphoglycerol (n-C14:1) + ATP + Tetradecenoate (n-C14:1) → AMP + Phosphatidylglycerol (ditetradec-7-enoyl, n-C14:1) + Diphosphate in the cytosol. 2-acyl-glycerophospho-glycerol acyltransferase (n-C14:1), encoded by WP_092207616.1.
- 2-hexadecanoyl-sn-glycerol 3-phosphate + H2O → Glycerol 3-phosphate + 2 H+ + Hexadecanoate (n-C16:0) in the cytosol. Lysophospholipase L2 (2-acylglycerophosphotidate, n-C16:0) (EC 3.1.1.5), encoded by WP_092214187.1.
- 2-Acyl-sn-glycero-3-phosphoethanolamine (n-C16:0) + ATP + Hexadecanoate (n-C16:0) → AMP + Phosphatidylethanolamine (dihexadecanoyl, n-C16:0) + Diphosphate in the cytosol. 2-acyl-glycerophospho-ethanolamine acyltransferase (n-C16:0) (EC 2.3.1.40), encoded by WP_092207616.1.
- 2-Acyl-sn-glycero-3-phosphoglycerol (n-C16:0) + ATP + Hexadecanoate (n-C16:0) → AMP + Phosphatidylglycerol (dihexadecanoyl, n-C16:0) + Diphosphate in the cytosol. 2-acyl-glycerophospho-glycerol acyltransferase (n-C16:0), encoded by WP_092207616.1.
- 2-hexadec-9-enoyl-sn-glycerol 3-phosphate + H2O → Glycerol 3-phosphate + 2 H+ + Hexadecenoate (n-C16:1) in the cytosol. Lysophospholipase L2 (2-acylglycerophosphotidate, n-C16:1), encoded by WP_092214187.1.
- 2-Acyl-sn-glycero-3-phosphoethanolamine (n-C16:1) + ATP + Hexadecenoate (n-C16:1) → AMP + Phosphatidylethanolamine (dihexadec-9enoyl, n-C16:1) + Diphosphate in the cytosol. 2-acyl-glycerophospho-ethanolamine acyltransferase (n-C16:1), encoded by WP_092207616.1.
- 2-Acyl-sn-glycero-3-phosphoglycerol (n-C16:1) + ATP + Hexadecenoate (n-C16:1) → AMP + Phosphatidylglycerol (dihexadec-9-enoyl, n-C16:1) + Diphosphate in the cytosol. 2-acyl-glycerophospho-glycerol acyltransferase (n-C16:1), encoded by WP_092207616.1.
- 2-octadecanoyl-sn-glycerol 3-phosphate + H2O → Glycerol 3-phosphate + 2 H+ + Octadecanoate (n-C18:0) in the cytosol. Lysophospholipase L2 (2-acylglycerophosphotidate, n-C18:0) (EC 3.1.1.5), encoded by WP_092214187.1.
- 2-Acyl-sn-glycero-3-phosphoethanolamine (n-C18:0) + ATP + Octadecanoate (n-C18:0) → AMP + Phosphatidylethanolamine (dioctadecanoyl, n-C18:0) + Diphosphate in the cytosol. 2-acyl-glycerophospho-ethanolamine acyltransferase (n-C18:0) (EC 2.3.1.40), encoded by WP_092207616.1.
- 2-Acyl-sn-glycero-3-phosphoglycerol (n-C18:0) + ATP + Octadecanoate (n-C18:0) → AMP + Phosphatidylglycerol (dioctadecanoyl, n-C18:0) + Diphosphate in the cytosol. 2-acyl-glycerophospho-glycerol acyltransferase (n-C18:0), encoded by WP_092207616.1.
- 2-octadec-11-enoyl-sn-glycerol 3-phosphate + H2O → Glycerol 3-phosphate + 2 H+ + Octadecenoate (n-C18:1) in the cytosol. Lysophospholipase L2 (2-acylglycerophosphotidate, n-C18:1), encoded by WP_092214187.1.
- 2-Acyl-sn-glycero-3-phosphoethanolamine (n-C18:1) + ATP + Octadecenoate (n-C18:1) → AMP + Phosphatidylethanolamine (dioctadec-11-enoyl, n-C18:1) + Diphosphate in the cytosol. 2-acyl-glycerophospho-ethanolamine acyltransferase (n-C18:1), encoded by WP_092207616.1.
- 2-Acyl-sn-glycero-3-phosphoglycerol (n-C18:1) + ATP + Octadecenoate (n-C18:1) → AMP + Phosphatidylglycerol (dioctadec-11-enoyl, n-C18:1) + Diphosphate in the cytosol. 2-acyl-glycerophospho-glycerol acyltransferase (n-C18:1), encoded by WP_092207616.1.
- 2-Acyl-sn-glycero-3-phosphoethanolamine (n-C12:0) + H2O → Dodecanoate (n-C12:0) + Sn-Glycero-3-phosphoethanolamine + H+ in the cytosol. Lysophospholipase L2 (2-acylglycerophosphoethanolamine, n-C12:0), encoded by WP_092214187.1.
- Sn-Glycero-3-phosphoethanolamine + H2O → Ethanolamine + Glycerol 3-phosphate + H+ in the cytosol. Glycerophosphodiester phosphodiesterase (Glycerophosphoethanolamine) (EC 3.1.4.46), encoded by WP_092207086.1 or WP_092210853.1 or WP_092210917.1.
- 2-Acyl-sn-glycero-3-phosphoethanolamine (n-C14:0) + H2O → Sn-Glycero-3-phosphoethanolamine + H+ + Tetradecanoate (n-C14:0) in the cytosol. Lysophospholipase L2 (2-acylglycerophosphoethanolamine, n-C14:0), encoded by WP_092214187.1.
- 2-Acyl-sn-glycero-3-phosphoethanolamine (n-C14:1) + H2O → Sn-Glycero-3-phosphoethanolamine + H+ + Tetradecenoate (n-C14:1) in the cytosol. Lysophospholipase L2 (2-acylglycerophosphoethanolamine, n-C14:1), encoded by WP_092214187.1.
- 2-Acyl-sn-glycero-3-phosphoethanolamine (n-C16:0) + H2O → Sn-Glycero-3-phosphoethanolamine + H+ + Hexadecanoate (n-C16:0) in the cytosol. Lysophospholipase L2 (2-acylglycerophosphoethanolamine, n-C16:0) (EC 3.1.1.5), encoded by WP_092208169.1 or WP_092214187.1.
- 2-Acyl-sn-glycero-3-phosphoethanolamine (n-C16:1) + H2O → Sn-Glycero-3-phosphoethanolamine + H+ + Hexadecenoate (n-C16:1) in the cytosol. Lysophospholipase L2 (2-acylglycerophosphoethanolamine, n-C16:1), encoded by WP_092214187.1.
- 2-Acyl-sn-glycero-3-phosphoethanolamine (n-C18:0) + H2O → Sn-Glycero-3-phosphoethanolamine + H+ + Octadecanoate (n-C18:0) in the cytosol. Lysophospholipase L2 (2-acylglycerophosphoethanolamine, n-C18:0) (EC 3.1.1.5), encoded by WP_092208169.1 or WP_092214187.1.
- 2-Acyl-sn-glycero-3-phosphoethanolamine (n-C18:1) + H2O → Sn-Glycero-3-phosphoethanolamine + H+ + Octadecenoate (n-C18:1) in the cytosol. Lysophospholipase L2 (2-acylglycerophosphoethanolamine, n-C18:1), encoded by WP_092214187.1.
- 2-Acyl-sn-glycero-3-phosphoglycerol (n-C12:0) + H2O → Dodecanoate (n-C12:0) + Glycerophosphoglycerol + H+ in the cytosol. Lysophospholipase L2 (2-acylglycerophosphoglycerol, n-C12:0), encoded by WP_092214187.1.
- Glycerophosphoglycerol + H2O → Glycerol + Glycerol 3-phosphate + H+ in the cytosol. Glycerophosphodiester phosphodiesterase (Glycerophosphoglycerol) (EC 3.1.4.46), encoded by WP_092207086.1 or WP_092210853.1.
- 2-Acyl-sn-glycero-3-phosphoglycerol (n-C14:0) + H2O → Glycerophosphoglycerol + H+ + Tetradecanoate (n-C14:0) in the cytosol. Lysophospholipase L2 (2-acylglycerophosphoglycerol, n-C14:0), encoded by WP_092214187.1.
- 2-Acyl-sn-glycero-3-phosphoglycerol (n-C14:1) + H2O → Glycerophosphoglycerol + H+ + Tetradecenoate (n-C14:1) in the cytosol. Lysophospholipase L2 (2-acylglycerophosphoglycerol, n-C14:1), encoded by WP_092214187.1.
- 2-Acyl-sn-glycero-3-phosphoglycerol (n-C16:0) + H2O → Glycerophosphoglycerol + H+ + Hexadecanoate (n-C16:0) in the cytosol. Lysophospholipase L2 (2-acylglycerophosphoglycerol, n-C16:0), encoded by WP_092214187.1.
- 2-Acyl-sn-glycero-3-phosphoglycerol (n-C16:1) + H2O → Glycerophosphoglycerol + H+ + Hexadecenoate (n-C16:1) in the cytosol. Lysophospholipase L2 (2-acylglycerophosphoglycerol, n-C16:1), encoded by WP_092214187.1.
- 2-Acyl-sn-glycero-3-phosphoglycerol (n-C18:0) + H2O → Glycerophosphoglycerol + H+ + Octadecanoate (n-C18:0) in the cytosol. Lysophospholipase L2 (2-acylglycerophosphoglycerol, n-C18:0), encoded by WP_092214187.1.
- 2-Acyl-sn-glycero-3-phosphoglycerol (n-C18:1) + H2O → Glycerophosphoglycerol + H+ + Octadecenoate (n-C18:1) in the cytosol. Lysophospholipase L2 (2-acylglycerophosphoglycerol, n-C18:1), encoded by WP_092214187.1.
- H2O + Phosphatidylglycerophosphate (didodecanoyl, n-C12:0) → Phosphatidylglycerol (didodecanoyl, n-C12:0) + Phosphate in the periplasm. Phosphatidylglycerol phosphate phosphatase (periplasm, n-C14:0) (EC 3.1.3.27), encoded by WP_092211217.1.
- 2 Phosphatidylglycerol (didodecanoyl, n-C12:0) ⇌ Cardiolipin (tetradodecanoyl, n-C12:0) + Glycerol in the periplasm. Cardiolipin synthase (periplasmic, n-C12:0), encoded by WP_092211458.1.
- Cardiolipin (tetradodecanoyl, n-C12:0) + H2O → H+ + 1,2-didodecanoyl-sn-glycerol 3-phosphate + Phosphatidylglycerol (didodecanoyl, n-C12:0) in the periplasm. Cardiolipin hydrolase (periplasm, n-C12:0), no gene assigned.
- H2O + 1,2-didodecanoyl-sn-glycerol 3-phosphate → 2-dodecanoyl-sn-glycerol 3-phosphate + Dodecanoate (n-C12:0) in the periplasm. Phospholipase A1 (phosphatidate, n-C12:0) (periplasm) (EC 3.1.1.32), encoded by WP_092209333.1.
- H2O + Phosphatidylglycerol (didodecanoyl, n-C12:0) → 2-Acyl-sn-glycero-3-phosphoglycerol (n-C12:0) + Dodecanoate (n-C12:0) + H+ in the periplasm. Phospholipase A1 (phosphatidylglycerol, n-C12:0) (periplasm), encoded by WP_092209333.1.
- 2 Phosphatidylglycerol (dihexadecanoyl, n-C16:0) ⇌ Cardiolipin (tetrahexadecanoyl, n-C16:0) + Glycerol in the periplasm. Cardiolipin synthase (periplasmic, n-C16:0), encoded by WP_092211458.1.
- Cardiolipin (tetrahexadecanoyl, n-C16:0) + H2O → H+ + 1,2-dihexadecanoyl-sn-glycerol 3-phosphate + Phosphatidylglycerol (dihexadecanoyl, n-C16:0) in the periplasm. Cardiolipin hydrolase (periplasm, n-C16:0), no gene assigned.
- H2O + 1,2-dihexadecanoyl-sn-glycerol 3-phosphate → 2-hexadecanoyl-sn-glycerol 3-phosphate + Hexadecanoate (n-C16:0) in the periplasm. Phospholipase A1 (phosphatidate, n-C16:0) (periplasm) (EC 3.1.1.32), encoded by WP_092209333.1.
- H2O + Phosphatidylglycerol (dihexadecanoyl, n-C16:0) → 2-Acyl-sn-glycero-3-phosphoglycerol (n-C16:0) + H+ + Hexadecanoate (n-C16:0) in the periplasm. Phospholipase A1 (phosphatidylglycerol, n-C16:0) (periplasm), encoded by WP_092209333.1.
- 2 Phosphatidylglycerol (dihexadec-9-enoyl, n-C16:1) ⇌ Cardiolipin (tetrahexadec-9-enoyl, n-C16:1) + Glycerol in the periplasm. Cardiolipin synthase (periplasmic, n-C16:1), encoded by WP_092211458.1.
- Cardiolipin (tetrahexadec-9-enoyl, n-C16:1) + H2O → H+ + 1,2-dihexadec-9-enoyl-sn-glycerol 3-phosphate + Phosphatidylglycerol (dihexadec-9-enoyl, n-C16:1) in the periplasm. Cardiolipin hydrolase (periplasm, n-C16:1), no gene assigned.
- H2O + 1,2-dihexadec-9-enoyl-sn-glycerol 3-phosphate → 2-hexadec-9-enoyl-sn-glycerol 3-phosphate + Hexadecenoate (n-C16:1) in the periplasm. Phospholipase A1 (phosphatidate, n-C16:1) (periplasm), encoded by WP_092209333.1.
- H2O + Phosphatidylglycerol (dihexadec-9-enoyl, n-C16:1) → 2-Acyl-sn-glycero-3-phosphoglycerol (n-C16:1) + H+ + Hexadecenoate (n-C16:1) in the periplasm. Phospholipase A1 (phosphatidylglycerol, n-C16:1) (periplasm), encoded by WP_092209333.1.
- 2 Phosphatidylglycerol (dioctadecanoyl, n-C18:0) ⇌ Cardiolipin (tetraoctadecanoyl, n-C18:0) + Glycerol in the periplasm. Cardiolipin synthase (periplasmic, n-C18:0), encoded by WP_092211458.1.
- Cardiolipin (tetraoctadecanoyl, n-C18:0) + H2O → H+ + 1,2-dioctadecanoyl-sn-glycerol 3-phosphate + Phosphatidylglycerol (dioctadecanoyl, n-C18:0) in the periplasm. Cardiolipin hydrolase (periplasm, n-C18:0), no gene assigned.
- H2O + 1,2-dioctadecanoyl-sn-glycerol 3-phosphate → 2-octadecanoyl-sn-glycerol 3-phosphate + Octadecanoate (n-C18:0) in the periplasm. Phospholipase A1 (phosphatidate, n-C18:0) (periplasm) (EC 3.1.1.32), encoded by WP_092209333.1.
- H2O + Phosphatidylglycerol (dioctadecanoyl, n-C18:0) → 2-Acyl-sn-glycero-3-phosphoglycerol (n-C18:0) + H+ + Octadecanoate (n-C18:0) in the periplasm. Phospholipase A1 (phosphatidylglycerol, n-C18:0) (periplasm), encoded by WP_092209333.1.
- 2 Phosphatidylglycerol (dioctadec-11-enoyl, n-C18:1) ⇌ Cardiolipin (tetraoctadec-11-enoyl, n-C18:1) + Glycerol in the periplasm. Cardiolipin synthase (periplasmic, n-C18:1), encoded by WP_092211458.1.
- Cardiolipin (tetraoctadec-11-enoyl, n-C18:1) + H2O → H+ + 1,2-dioctadec-11-enoyl-sn-glycerol 3-phosphate + Phosphatidylglycerol (dioctadec-11-enoyl, n-C18:1) in the periplasm. Cardiolipin hydrolase (periplasm, n-C18:1), no gene assigned.
- H2O + 1,2-dioctadec-11-enoyl-sn-glycerol 3-phosphate → 2-octadec-11-enoyl-sn-glycerol 3-phosphate + Octadecenoate (n-C18:1) in the periplasm. Phospholipase A1 (phosphatidate, n-C18:1) (periplasm), encoded by WP_092209333.1.
- H2O + Phosphatidylglycerol (dioctadec-11-enoyl, n-C18:1) → 2-Acyl-sn-glycero-3-phosphoglycerol (n-C18:1) + H+ + Octadecenoate (n-C18:1) in the periplasm. Phospholipase A1 (phosphatidylglycerol, n-C18:1) (periplasm), encoded by WP_092209333.1.
- H2O + Phosphatidylglycerophosphate (ditetradecanoyl, n-C14:0) → Phosphatidylglycerol (ditetradecanoyl, n-C14:0) + Phosphate in the periplasm. Phosphatidylglycerol phosphate phosphatase (periplasm, n-C14:0), encoded by WP_092211217.1.
- H2O + Phosphatidylglycerol (ditetradecanoyl, n-C14:0) → 2-Acyl-sn-glycero-3-phosphoglycerol (n-C14:0) + H+ + Tetradecanoate (n-C14:0) in the periplasm. Phospholipase A1 (phosphatidylglycerol, n-C14:0) (periplasm), encoded by WP_092209333.1.
- H2O + Phosphatidylglycerol (ditetradecanoyl, n-C14:0) → 1-Acyl-sn-glycero-3-phosphoglycerol (n-C14:0) + H+ + Tetradecanoate (n-C14:0) in the periplasm. Phospholipase A2 (phosphatidylglycerol, n-C14:0) (periplasm), encoded by WP_092209333.1.
- 1-Acyl-sn-glycero-3-phosphoglycerol (n-C14:0) + H2O → Glycerophosphoglycerol + H+ + Tetradecanoate (n-C14:0) in the periplasm. Lysophospholipase L1 (2-acylglycerophosphoglycerol, n-C14:0) (periplasm), no gene assigned.
- H2O + Phosphatidylglycerophosphate (ditetradec-7-enoyl, n-C14:1) → Phosphatidylglycerol (ditetradec-7-enoyl, n-C14:1) + Phosphate in the periplasm. Phosphatidylglycerol phosphate phosphatase (periplasm, n-C14:1), encoded by WP_092211217.1.
- H2O + Phosphatidylglycerol (ditetradec-7-enoyl, n-C14:1) → 2-Acyl-sn-glycero-3-phosphoglycerol (n-C14:1) + H+ + Tetradecenoate (n-C14:1) in the periplasm. Phospholipase A1 (phosphatidylglycerol, n-C14:1) (periplasm), encoded by WP_092209333.1.
- H2O + Phosphatidylglycerophosphate (dihexadecanoyl, n-C16:0) → Phosphatidylglycerol (dihexadecanoyl, n-C16:0) + Phosphate in the periplasm. Phosphatidylglycerol phosphate phosphatase (periplasm, n-C16:0) (EC 3.1.3.27), encoded by WP_092211217.1.
- H2O + Phosphatidylglycerophosphate (dihexadec-9-enoyl, n-C16:1) → Phosphatidylglycerol (dihexadec-9-enoyl, n-C16:1) + Phosphate in the periplasm. Phosphatidylglycerol phosphate phosphatase (periplasm, n-C16:1) (EC 3.1.3.27), encoded by WP_092211217.1.
- H2O + Phosphatidylglycerophosphate (dioctadecanoyl, n-C18:0) → Phosphatidylglycerol (dioctadecanoyl, n-C18:0) + Phosphate in the periplasm. Phosphatidylglycerol phosphate phosphatase (periplasm, n-C18:0) (EC 3.1.3.27), encoded by WP_092211217.1.
- H2O + Phosphatidylglycerophosphate (dioctadec-11-enoyl, n-C18:1) → Phosphatidylglycerol (dioctadec-11-enoyl, n-C18:1) + Phosphate in the periplasm. Phosphatidylglycerol phosphate phosphatase (periplasm, n-C18:1) (EC 3.1.3.27), encoded by WP_092211217.1.
- H2O + 1,2-ditetradecanoyl-sn-glycerol 3-phosphate → 2-tetradecanoyl-sn-glycerol 3-phosphate + Tetradecanoate (n-C14:0) in the periplasm. Phospholipase A1 (phosphatidate, n-C14:0) (periplasm) (EC 3.1.1.32), encoded by WP_092209333.1.
- H2O + 1,2-ditetradec-7-enoyl-sn-glycerol 3-phosphate → 2-tetradec-7-enoyl-sn-glycerol 3-phosphate + Tetradecenoate (n-C14:1) in the periplasm. Phospholipase A1 (phosphatidate, n-C14:1) (periplasm) (EC 3.1.1.32), encoded by WP_092209333.1.
- H2O + Phosphatidylethanolamine (didodecanoyl, n-C12:0) → 2-Acyl-sn-glycero-3-phosphoethanolamine (n-C12:0) + Dodecanoate (n-C12:0) + H+ in the periplasm. Phospholipase A1 (phosphatidylethanolamine, n-C12:0) (periplasm), encoded by WP_092209333.1.
- H2O + Phosphatidylethanolamine (ditetradecanoyl, n-C14:0) → 2-Acyl-sn-glycero-3-phosphoethanolamine (n-C14:0) + H+ + Tetradecanoate (n-C14:0) in the periplasm. Phospholipase A1 (phosphatidylethanolamine, n-C14:0) (periplasm), encoded by WP_092209333.1.
- H2O + Phosphatidylethanolamine (ditetradec-7-enoyl, n-C14:1) → 2-Acyl-sn-glycero-3-phosphoethanolamine (n-C14:1) + H+ + Tetradecenoate (n-C14:1) in the periplasm. Phospholipase A1 (phosphatidylethanolamine, n-C14:1) (periplasm), encoded by WP_092209333.1.
- H2O + Phosphatidylethanolamine (dihexadecanoyl, n-C16:0) → 2-Acyl-sn-glycero-3-phosphoethanolamine (n-C16:0) + H+ + Hexadecanoate (n-C16:0) in the periplasm. Phospholipase A1 (phosphatidylethanolamine, n-C16:0) (periplasm) (EC 3.1.1.32), encoded by WP_092209333.1.
- H2O + Phosphatidylethanolamine (dihexadec-9enoyl, n-C16:1) → 2-Acyl-sn-glycero-3-phosphoethanolamine (n-C16:1) + H+ + Hexadecenoate (n-C16:1) in the periplasm. Phospholipase A1 (phosphatidylethanolamine, n-C16:1) (periplasm), encoded by WP_092209333.1.
- H2O + Phosphatidylethanolamine (dioctadecanoyl, n-C18:0) → 2-Acyl-sn-glycero-3-phosphoethanolamine (n-C18:0) + H+ + Octadecanoate (n-C18:0) in the periplasm. Phospholipase A1 (phosphatidylethanolamine, n-C18:0) (periplasm) (EC 3.1.1.32), encoded by WP_092209333.1.
- H2O + Phosphatidylethanolamine (dioctadec-11-enoyl, n-C18:1) → 2-Acyl-sn-glycero-3-phosphoethanolamine (n-C18:1) + H+ + Octadecenoate (n-C18:1) in the periplasm. Phospholipase A1 (phosphatidylethanolamine, n-C18:1) (periplasm), encoded by WP_092209333.1.
- H2O + Phosphatidylethanolamine (dioctadecanoyl, n-C18:0) → 1-Acyl-sn-glycero-3-phosphoethanolamine (n-C18:0) + H+ + Octadecanoate (n-C18:0) in the periplasm. Phospholipase A2 (phosphatidylethanolamine, n-C18:0) (periplasm), encoded by WP_092209333.1.
- 1-Acyl-sn-glycero-3-phosphoethanolamine (n-C18:0) + H2O → Sn-Glycero-3-phosphoethanolamine + H+ + Octadecanoate (n-C18:0) in the periplasm. Lysophospholipase L1 (2-acylglycerophosphoethanolamine, n-C18:0) (periplasm), no gene assigned.

Genes: WP_092207616.1, WP_092213397.1, WP_092211976.1, WP_092211458.1, WP_092215128.1, WP_092207493.1, WP_092211503.1, WP_092207471.1, WP_092211583.1, WP_092210689.1, WP_092215361.1, WP_092210110.1, WP_092207086.1, WP_092210853.1, WP_092210917.1, WP_092214187.1, WP_092208169.1, WP_092211217.1, WP_092207887.1, WP_092213837.1, WP_092209333.1, WP_092211051.1, WP_092211050.1